Organism: Poseidonocella pacifica. Proteins placed by automatic annotation (unreviewed entries).

Other members. Genes: SAMN05421688_0568 (A0A1I0VEL4)

Pathway: osmoregulated periplasmic glucan (OPG) biosynthesis (glycan metabolism) in Poseidonocella pacifica.
